A KEGG organism pathway
Organism: Phanerochaete carnosa (Eukaryotes > Fungi > Basidiomycetes > Agaricomycetes)
The steps and any description are KEGG's general ones. This genome's genes are matched to them by orthology.

[Reaction sequence 1]
1) UMP <=> UDP. ATP + UMP <=> ADP + UDP (R00158, EC 2.7.4.14). Catalysed by UMP-CMP kinase: PHACADRAFT_256723.
2) UDP <=> UTP. ATP + UDP <=> ADP + UTP (R00156, EC 2.7.4.6). Catalysed by nucleoside-diphosphate kinase: PHACADRAFT_256546.
3) UTP => CTP. ATP + UTP + Ammonia <=> ADP + Orthophosphate + CTP (R00571, EC 6.3.4.2). Catalysed by CTP synthase: PHACADRAFT_118408. Alternatively: ATP + UTP + L-Glutamine + H2O <=> ADP + Orthophosphate + CTP + L-Glutamate (R00573, EC 6.3.4.2). Catalysed by CTP synthase: PHACADRAFT_118408.
4) CTP <=> CDP. ATP + CDP <=> ADP + CTP (R00570, EC 2.7.4.6). Catalysed by nucleoside-diphosphate kinase: PHACADRAFT_256546.

[Reaction sequence 2]
1) ADP => dADP. dADP + Thioredoxin disulfide + H2O <=> Thioredoxin + ADP (R02017, EC 1.17.4.1). Catalysed by ribonucleoside-diphosphate reductase subunit M1: PHACADRAFT_261748; ribonucleoside-diphosphate reductase subunit M2: PHACADRAFT_249825, PHACADRAFT_249824.
2) dADP => dATP. ATP + dADP <=> ADP + dATP (R01137, EC 2.7.4.6). Catalysed by nucleoside-diphosphate kinase: PHACADRAFT_256546.
3) New starting compound: GDP => dGDP. dGDP + Thioredoxin disulfide + H2O <=> GDP + Thioredoxin (R02019, EC 1.17.4.1). Catalysed by ribonucleoside-diphosphate reductase subunit M1: PHACADRAFT_261748; ribonucleoside-diphosphate reductase subunit M2: PHACADRAFT_249825, PHACADRAFT_249824.
4) dGDP => dGTP. ATP + dGDP <=> ADP + dGTP (R01857, EC 2.7.4.6). Catalysed by nucleoside-diphosphate kinase: PHACADRAFT_256546.
5) New starting compound: CDP => dCDP. dCDP + Thioredoxin disulfide + H2O <=> Thioredoxin + CDP (R02024, EC 1.17.4.1). Catalysed by ribonucleoside-diphosphate reductase subunit M1: PHACADRAFT_261748; ribonucleoside-diphosphate reductase subunit M2: PHACADRAFT_249825, PHACADRAFT_249824.
6) dCDP <=> dCTP. ATP + dCDP <=> ADP + dCTP (R02326, EC 2.7.4.6). Catalysed by nucleoside-diphosphate kinase: PHACADRAFT_256546.
7) New starting compound: UDP => dUDP. dUDP + Thioredoxin disulfide + H2O <=> Thioredoxin + UDP (R02018, EC 1.17.4.1). Catalysed by ribonucleoside-diphosphate reductase subunit M1: PHACADRAFT_261748; ribonucleoside-diphosphate reductase subunit M2: PHACADRAFT_249825, PHACADRAFT_249824.
8) dUDP <=> dUTP. ATP + dUDP <=> ADP + dUTP (R02331, EC 2.7.4.6). Catalysed by nucleoside-diphosphate kinase: PHACADRAFT_256546.

[Reaction sequence 3 (genes listed for only part of it)]
1) L-Glutamine => Carbamoyl phosphate. 2 ATP + L-Glutamine + HCO3- + H2O <=> 2 ADP + Orthophosphate + L-Glutamate + Carbamoyl phosphate (R00575, EC 6.3.5.5). Catalysed by carbamoyl-phosphate synthase large subunit: PHACADRAFT_125136; carbamoyl-phosphate synthase small subunit: PHACADRAFT_258525; carbamoyl-phosphate synthase / aspartate carbamoyltransferase: PHACADRAFT_103993.
2) Carbamoyl phosphate => N-Carbamoyl-L-aspartate. Carbamoyl phosphate + L-Aspartate <=> Orthophosphate + N-Carbamoyl-L-aspartate (R01397, EC 2.1.3.2). Catalysed by carbamoyl-phosphate synthase / aspartate carbamoyltransferase: PHACADRAFT_103993.
3) N-Carbamoyl-L-aspartate <=> (S)-Dihydroorotate. (S)-Dihydroorotate + H2O <=> N-Carbamoyl-L-aspartate (R01993, EC 3.5.2.3). Catalysed by dihydroorotase: PHACADRAFT_157357.
4) (S)-Dihydroorotate <=> Orotate. (S)-Dihydroorotate + Fumarate <=> Orotate + Succinate (R01867, EC 1.3.98.1). Catalysed by dihydroorotate dehydrogenase (fumarate): PHACADRAFT_110318. Alternatively: (S)-Dihydroorotate + Quinone <=> Orotate + Hydroquinone (R01868, EC 1.3.5.2). Catalysed by dihydroorotate dehydrogenase: PHACADRAFT_264935.
5) Orotate + 5-Phospho-alpha-D-ribose 1-diphosphate <=> Orotidine 5'-phosphate. Orotidine 5'-phosphate + Diphosphate <=> Orotate + 5-Phospho-alpha-D-ribose 1-diphosphate (R01870, EC 2.4.2.10). Catalysed by orotate phosphoribosyltransferase: PHACADRAFT_253661.
6) Orotidine 5'-phosphate => UMP. Reaction R00965. No gene is listed for this step.

[Reaction sequence 4 (genes listed for only part of it)]
1) UDP => dUDP. Reaction R02018 (PHACADRAFT_261748, PHACADRAFT_249825, PHACADRAFT_249824), as in step 7 of reaction sequence 2.
2) dUDP <=> dUTP. Reaction R02331 (PHACADRAFT_256546), as in step 8 of reaction sequence 2.
3) dUTP => dUMP. dUTP + H2O <=> dUMP + Diphosphate (R02100, EC 3.6.1.23). Catalysed by dUTP diphosphatase: PHACADRAFT_258889, PHACADRAFT_93367, PHACADRAFT_137229, PHACADRAFT_202842.
4) dUMP => dTMP. dUMP + 5,10-Methylenetetrahydrofolate <=> Dihydrofolate + dTMP (R02101, EC 2.1.1.45). Catalysed by thymidylate synthase: PHACADRAFT_206405.
5) dTMP => dTDP. Reaction R02094. No gene is listed for this step.
6) dTDP <=> dTTP. ATP + dTDP <=> ADP + dTTP (R02093, EC 2.7.4.6). Catalysed by nucleoside-diphosphate kinase: PHACADRAFT_256546.

[Further reactions]
3-Oxopropanoate => 3-Hydroxypropanoate. 3-Hydroxypropanoate + NADP+ <=> 3-Oxopropanoate + NADPH + H+ (R09289, EC 1.1.1.-). Catalysed by 3-hydroxy acid dehydrogenase / malonic semialdehyde reductase: PHACADRAFT_256049.
Uracil => UMP. UMP + Diphosphate <=> Uracil + 5-Phospho-alpha-D-ribose 1-diphosphate (R00966, EC 2.4.2.9). Catalysed by uracil phosphoribosyltransferase: PHACADRAFT_249889, PHACADRAFT_136164.
UMP => Uridine. UMP + H2O <=> Uridine + Orthophosphate (R00963, EC 3.1.3.5). Catalysed by 5'-nucleotidase: PHACADRAFT_95531; 5'/3'-nucleotidase: PHACADRAFT_184652, PHACADRAFT_257501, PHACADRAFT_149424, PHACADRAFT_176642, PHACADRAFT_90616.
Uridine => UMP. ATP + Uridine <=> ADP + UMP (R00964, EC 2.7.1.48). Catalysed by uridine kinase: PHACADRAFT_252504.
Uracil <=> Pseudouridine 5'-phosphate. Uracil + D-Ribose 5-phosphate <=> Pseudouridine 5'-phosphate + H2O (R01055, EC 4.2.1.70). Catalysed by pseudouridylate synthase / pseudouridine kinase: PHACADRAFT_82127.
Uridine => UMP. UTP + Uridine <=> UDP + UMP (R00967). Catalysed by uridine kinase: PHACADRAFT_252504.
Uridine => UMP. GTP + Uridine <=> GDP + UMP (R00968, EC 2.7.1.48). Catalysed by uridine kinase: PHACADRAFT_252504.
Uridine => UMP. ITP + Uridine <=> IDP + UMP (R00970). Catalysed by uridine kinase: PHACADRAFT_252504.
Uridine <=> Uracil. Uridine + Orthophosphate <=> Uracil + alpha-D-Ribose 1-phosphate (R01876, EC 2.4.2.3). Catalysed by uridine phosphorylase: PHACADRAFT_155437.
Uridine => UMP. dGTP + Uridine <=> dGDP + UMP (R01880). Catalysed by uridine kinase: PHACADRAFT_252504.
Uridine => UMP. dTTP + Uridine <=> dTDP + UMP (R02097). Catalysed by uridine kinase: PHACADRAFT_252504.
Uridine => UMP. dCTP + Uridine <=> dCDP + UMP (R02327). Catalysed by uridine kinase: PHACADRAFT_252504.
Uridine => UMP. dUTP + Uridine <=> dUDP + UMP (R02332). Catalysed by uridine kinase: PHACADRAFT_252504.
UDP => UMP. UDP + H2O <=> UMP + Orthophosphate (R00155, EC 3.6.1.5). Catalysed by Golgi apyrase: PHACADRAFT_255752.
dUMP => Deoxyuridine. dUMP + H2O <=> Deoxyuridine + Orthophosphate (R02102, EC 3.1.3.5, 3.1.3.89). Catalysed by 5'-nucleotidase: PHACADRAFT_95531; 5'/3'-nucleotidase: PHACADRAFT_184652, PHACADRAFT_257501, PHACADRAFT_149424, PHACADRAFT_176642, PHACADRAFT_90616; 5'-deoxynucleotidase: PHACADRAFT_129797.
Deoxyuridine <=> Uracil. Deoxyuridine + Orthophosphate <=> Uracil + 2-Deoxy-D-ribose 1-phosphate (R02484, EC 2.4.2.3). Catalysed by uridine phosphorylase: PHACADRAFT_155437.
dTMP => Thymidine. dTMP + H2O <=> Thymidine + Orthophosphate (R01569, EC 3.1.3.5, 3.1.3.89). Catalysed by 5'-nucleotidase: PHACADRAFT_95531; 5'/3'-nucleotidase: PHACADRAFT_184652, PHACADRAFT_257501, PHACADRAFT_149424, PHACADRAFT_176642, PHACADRAFT_90616; 5'-deoxynucleotidase: PHACADRAFT_129797.
dTDP => dTMP. dTDP + H2O <=> dTMP + Orthophosphate (R02092, EC 3.6.1.5). Catalysed by Golgi apyrase: PHACADRAFT_255752.
dTTP => dTDP. dTTP + H2O <=> dTDP + Orthophosphate (R02095, EC 3.6.1.5). Catalysed by Golgi apyrase: PHACADRAFT_255752.
UTP => UDP. UTP + H2O <=> UDP + Orthophosphate (R00159, EC 3.6.1.5). Catalysed by Golgi apyrase: PHACADRAFT_255752.
Cytosine => Uracil. Cytosine + H2O <=> Uracil + Ammonia (R00974, EC 3.5.4.1). Catalysed by cytosine/creatinine deaminase: PHACADRAFT_203477.
Cytidine => CMP. ATP + Cytidine <=> ADP + CMP (R00513, EC 2.7.1.48). Catalysed by uridine kinase: PHACADRAFT_252504.
CMP => Cytidine. CMP + H2O <=> Cytidine + Orthophosphate (R00511, EC 3.1.3.5). Catalysed by 5'-nucleotidase: PHACADRAFT_95531; 5'/3'-nucleotidase: PHACADRAFT_184652, PHACADRAFT_257501, PHACADRAFT_149424, PHACADRAFT_176642, PHACADRAFT_90616.
Cytidine => CMP. UTP + Cytidine <=> UDP + CMP (R00516). Catalysed by uridine kinase: PHACADRAFT_252504.
CMP <=> CDP. ATP + CMP <=> ADP + CDP (R00512, EC 2.7.4.14). Catalysed by UMP-CMP kinase: PHACADRAFT_256723.
CDP => CMP. CDP + H2O <=> CMP + Orthophosphate (R00514, EC 3.6.1.5). Catalysed by Golgi apyrase: PHACADRAFT_255752.
dCMP => dUMP. dCMP + H2O <=> dUMP + Ammonia (R01663, EC 3.5.4.12). Catalysed by dCMP deaminase: PHACADRAFT_204417.
dCMP => Deoxycytidine. dCMP + H2O <=> Deoxycytidine + Orthophosphate (R01664, EC 3.1.3.5, 3.1.3.89). Catalysed by 5'-nucleotidase: PHACADRAFT_95531; 5'/3'-nucleotidase: PHACADRAFT_184652, PHACADRAFT_257501, PHACADRAFT_149424, PHACADRAFT_176642, PHACADRAFT_90616; 5'-deoxynucleotidase: PHACADRAFT_129797.
dCMP <=> dCDP. ATP + dCMP <=> ADP + dCDP (R01665, EC 2.7.4.14). Catalysed by UMP-CMP kinase: PHACADRAFT_256723.
2'-Deoxy-5-hydroxymethylcytidine-5'-diphosphate => 2'-Deoxy-5-hydroxymethylcytidine-5'-triphosphate. 2'-Deoxy-5-hydroxymethylcytidine-5'-diphosphate + ATP <=> 2'-Deoxy-5-hydroxymethylcytidine-5'-triphosphate + ADP (R00139, EC 2.7.4.6). Catalysed by nucleoside-diphosphate kinase: PHACADRAFT_256546.
Deoxycytidine => Deoxyuridine. Deoxycytidine + H2O <=> Deoxyuridine + Ammonia (R02485, EC 3.5.4.5). Catalysed by cytidine deaminase: PHACADRAFT_251526.
Cytidine => CMP. GTP + Cytidine <=> GDP + CMP (R00517, EC 2.7.1.48). Catalysed by uridine kinase: PHACADRAFT_252504.
Cytidine => CMP. dATP + Cytidine <=> dADP + CMP (R01548). Catalysed by uridine kinase: PHACADRAFT_252504.
Cytidine => Uridine. Cytidine + H2O <=> Uridine + Ammonia (R01878, EC 3.5.4.5). Catalysed by cytidine deaminase: PHACADRAFT_251526.
Cytidine => CMP. dGTP + Cytidine <=> dGDP + CMP (R02091). Catalysed by uridine kinase: PHACADRAFT_252504.
Cytidine => CMP. dCTP + Cytidine <=> dCDP + CMP (R02371). Catalysed by uridine kinase: PHACADRAFT_252504.
Cytidine => CMP. dUTP + Cytidine <=> dUDP + CMP (R02372). Catalysed by uridine kinase: PHACADRAFT_252504.
CTP => CDP. CTP + H2O <=> CDP + Orthophosphate (R00569, EC 3.6.1.5). Catalysed by Golgi apyrase: PHACADRAFT_255752.
5-Methylcytosine => Thymine. 5-Methylcytosine + H2O <=> Thymine + Ammonia (R01411, EC 3.5.4.1). Catalysed by cytosine/creatinine deaminase: PHACADRAFT_203477.
Pseudouridine => Pseudouridine 5'-phosphate. ATP + Pseudouridine <=> ADP + Pseudouridine 5'-phosphate (R03315, EC 2.7.1.83). Catalysed by pseudouridylate synthase / pseudouridine kinase: PHACADRAFT_82127.
3'-UMP => Uridine. 3'-UMP + H2O <=> Uridine + Orthophosphate (R01877, EC 3.1.3.6). Catalysed by 5'/3'-nucleotidase: PHACADRAFT_184652, PHACADRAFT_257501, PHACADRAFT_149424, PHACADRAFT_176642, PHACADRAFT_90616.
3'-CMP => Cytidine. 3'-CMP + H2O <=> Cytidine + Orthophosphate (R02370, EC 3.1.3.6). Catalysed by 5'/3'-nucleotidase: PHACADRAFT_184652, PHACADRAFT_257501, PHACADRAFT_149424, PHACADRAFT_176642, PHACADRAFT_90616.

[Compounds on the reference map, across all species]
UDP; DNA; RNA; CMP; CTP; L-Glutamine; UTP; Urea; beta-Alanine; UMP; Uracil; CDP; 5-Phospho-alpha-D-ribose 1-diphosphate; Carbamoyl phosphate; Thymine; Thymidine; 3-Oxopropanoate; dCMP; Orotate; Uridine; (S)-Dihydroorotate; dTDP; dTMP; dUMP; Cytosine; Malonate; 5,6-Dihydrouracil; N-Carbamoyl-L-aspartate; dCTP; dTTP; dUTP; Cytidine; Deoxyuridine; 2-Deoxy-D-ribose 1-phosphate; dCDP; Barbiturate; Deoxycytidine; 3',5'-Cyclic CMP; 3-Hydroxypropanoate; Orotidine 5'-phosphate; Pseudouridine 5'-phosphate; (R)-3-Amino-2-methylpropanoate; dUDP; 3'-UMP; Carbamate; Pseudouridine; Methylmalonate; 2',3'-Cyclic CMP; 2',3'-Cyclic UMP; 5-Methylcytosine; 3-Ureidopropionate; 5-Hydroxymethyldeoxycytidylate; 5-Methylbarbiturate; 3'-CMP; P1,P4-Bis(5'-uridyl) tetraphosphate; 2'-Deoxy-5-hydroxymethylcytidine-5'-diphosphate; 2'-Deoxy-5-hydroxymethylcytidine-5'-triphosphate; 3-Oxo-3-ureidopropanoate; (Z)-3-Ureidoacrylate peracid; (Z)-3-Peroxyaminoacrylate; Aminoacrylate; Ureidoacrylate; 3-Oxo-3-ureidoisobutyrate; (R)-5,6-Dihydrothymine; (R)-3-Ureidoisobutyrate; 3',5'-Cyclic UMP

Name of this pathway: Pyrimidine metabolism - Phanerochaete carnosa
KEGG pathway pco00240
Class: Metabolism > Nucleotide metabolism

[Modules complete in this genome]
Pyrimidine ribonucleotide biosynthesis, UMP => UDP/UTP,CDP/CTP (M00052)
Deoxyribonucleotide biosynthesis, ADP/GDP/CDP/UDP => dATP/dGTP/dCTP/dUTP (M00053)

[Related pathways]
Pentose phosphate pathway; Arginine biosynthesis; Alanine, aspartate and glutamate metabolism; Valine, leucine and isoleucine degradation; beta-Alanine metabolism
